Chorismate biosynthesis in Candidatus Nitrosopumilus koreensis AR1

Class: Metabolic intermediate biosynthesis. Proteins placed by automatic annotation (unreviewed entries).

Sub-pathway: chorismate from D-erythrose 4-phosphate and phosphoenolpyruvate
Step 3 of 7: 3-dehydroquinate dehydratase (EC 4.2.1.10). Genes: aroD (NKOR_02855, K0B6C3)
  3-dehydroquinate = 3-dehydroshikimate + H2O [RHEA:21096]
Step 4 of 7: shikimate dehydrogenase (NADP(+)) (EC 1.1.1.25). Genes: aroE (NKOR_02850, K0B4V9)
  shikimate + NADP(+) = 3-dehydroshikimate + NADPH + H(+) [RHEA:17737]
Step 5 of 7: shikimate kinase (EC 2.7.1.71). Genes: aroK (NKOR_02845, K0B351)
  shikimate + ATP = 3-phosphoshikimate + ADP + H(+) [RHEA:13121]
Step 6 of 7: 3-phosphoshikimate 1-carboxyvinyltransferase (EC 2.5.1.19). Genes: aroA (NKOR_02840, K0B5T3)
  3-phosphoshikimate + phosphoenolpyruvate = 5-O-(1-carboxyvinyl)-3-phosphoshikimate + phosphate [RHEA:21256]
Step 7 of 7: chorismate synthase (EC 4.2.3.5). Genes: aroC (NKOR_02835, K0B7M9)
  5-O-(1-carboxyvinyl)-3-phosphoshikimate = chorismate + phosphate [RHEA:21020]
